Pathway: Peroxisome - Methanofollis formosanus
KEGG pathway mfk04146
Organism: Methanofollis formosanus (Prokaryotes > Archaea > Methanobacteriota > Methanofollis)
The steps and any description are KEGG's general ones. This genome's genes are matched to them by orthology.
Only part of this genome's gene assignments is listed here.
Class: Cellular Processes > Transport and catabolism

Genes
mvk (E2N92_09765): mevalonate kinase [K00869; EC 2.7.1.36]
E2N92_06805: acyl-CoA synthetase [K01897; EC 6.2.1.3]
E2N92_10915: AMP-dependent synthetase [K01897; EC 6.2.1.3]
nudC (E2N92_05865): NAD(+) diphosphatase [K03426; EC 3.6.1.22]
